# Lysine degradation - Patiria miniata (bat star)
KEGG pathway pmin00310
Organism: Patiria miniata (bat star) (Eukaryotes > Animals > other Deuterostomes > Echinoderms)
Genes are placed on KEGG's reference pathway by orthology. The organism may not use every step.
Only part of this genome's gene assignments is listed here.
Class: Metabolism > Amino acid metabolism

## Reactions
* Crotonoyl-CoA => (S)-3-Hydroxybutanoyl-CoA. (S)-3-Hydroxybutanoyl-CoA <=> Crotonoyl-CoA + H2O (R03026, EC 4.2.1.17). Catalysed by enoyl-CoA hydratase / 3-hydroxyacyl-CoA dehydrogenase / 3,2-trans-enoyl-CoA isomerase: 119744426.
* (S)-3-Hydroxybutanoyl-CoA <=> Acetoacetyl-CoA. (S)-3-Hydroxybutanoyl-CoA + NAD+ <=> Acetoacetyl-CoA + NADH + H+ (R01975, EC 1.1.1.35). Catalysed by enoyl-CoA hydratase / 3-hydroxyacyl-CoA dehydrogenase / 3,2-trans-enoyl-CoA isomerase: 119744426.
* Enzyme N6-(dihydrolipoyl)lysine => Enzyme N6-(lipoyl)lysine. Enzyme N6-(dihydrolipoyl)lysine + NAD+ <=> Enzyme N6-(lipoyl)lysine + NADH + H+ (R07618, EC 1.8.1.4). Catalysed by dihydrolipoyl dehydrogenase: dld (119737945).
* L-Pipecolate => (S)-2,3,4,5-Tetrahydropyridine-2-carboxylate. L-Pipecolate + Oxygen <=> (S)-2,3,4,5-Tetrahydropyridine-2-carboxylate + Hydrogen peroxide (R02204, EC 1.5.3.7). Catalysed by sarcosine oxidase / L-pipecolate oxidase: 119728276.
* 4-Trimethylammoniobutanal => 4-Trimethylammoniobutanoate. 4-Trimethylammoniobutanal + NAD+ + H2O <=> 4-Trimethylammoniobutanoate + NADH + H+ (R03283, EC 1.2.1.3, 1.2.1.47). Catalysed by aldehyde dehydrogenase family 9 member A1: 119720729.
